A KEGG organism pathway
Organism: Georgenia wutianyii (Prokaryotes > Bacteria > Actinomycetota > Georgenia)
Derived from the reference map by orthology, which does not show that the pathway is active here.
Only part of this genome's gene assignments is listed here.

Genes
* FE251_07070: choloylglycine hydrolase family protein [K01442; EC 3.5.1.24]

The pathway described above: Secondary bile acid biosynthesis - Georgenia wutianyii
KEGG pathway gez00121
Class: Metabolism > Lipid metabolism
